Organism: Humulus lupulus var. lupulus

Inferred computationally, by protein orthology, from the curated rice pathway; names of forms and residue numbers follow that pathway's proteins.

Steps:

Step 1: Removal of remaining Flap
Reaction: Processive complex:Okazaki fragment:Remaining flap => Processive complex:nicked DNA from adjacent Okazaki fragments
Compartment: nucleoplasm
Catalysed by: Homologues of FEN1A, 5'-flap endonuclease activity
Where:
  Processive complex:Okazaki fragment:Remaining flap = complex of Okazaki fragment, Remaining Flap, origin of replication, PCNA homotrimer, DNA polymerase delta tetramer
  PCNA homotrimer = complex of 3 Homologues of PCNA
  Homologues of PCNA = any of HUMLU_pri_000744F.g17.t1, HUMLU_pri_004126F.g3.t1, HUMLU_pri_009508F.g2.t1
  DNA polymerase delta tetramer = complex of Homologues of POLD1, Homologues of POLD2, Ghost homologue of POLD3, Ghost homologue of POLD4
  Homologues of POLD1 = any of HUMLU_pri_001420F.g5.t1, HUMLU_pri_001541F.g17.t4
  Homologues of POLD2 = any of HUMLU_pri_005911F.g5.t2, HUMLU_pri_000473F.g20.t1
  Processive complex:nicked DNA from adjacent Okazaki fragments = complex of origin of replication, PCNA homotrimer, DNA polymerase delta tetramer, Okazaki fragment minus Flap
  Homologues of FEN1A = any of HUMLU_pri_000024F.g22.t2, HUMLU_pri_000156F.g132.t1, HUMLU_pri_006261F.g4.t1, HUMLU_pri_000218F.g77.t1, HUMLU_pri_003834F.g1.t1, HUMLU_pri_000081F.g47.t1

Participating genes (13): HUMLU_pri_000024F.g22.t2, HUMLU_pri_000081F.g47.t1, HUMLU_pri_000156F.g132.t1, HUMLU_pri_000218F.g77.t1, HUMLU_pri_000473F.g20.t1, HUMLU_pri_000744F.g17.t1, HUMLU_pri_001420F.g5.t1, HUMLU_pri_001541F.g17.t4, HUMLU_pri_003834F.g1.t1, HUMLU_pri_004126F.g3.t1, HUMLU_pri_005911F.g5.t2, HUMLU_pri_006261F.g4.t1, HUMLU_pri_009508F.g2.t1

These steps make up the pathway: Maturation
Plant Reactome R-HLP-9675782

Part of: Synthesis of DNA